Organism: Rattus norvegicus (translated from human by orthology)
Evidence: text mining, prediction, high-throughput screens or automatic expansion of pathway diagrams; not curated as such by hand

Text-mined or predicted regulation:
1. Transcription factors without a cited paper, each regulates transcription of [this gene product]: A0A8I5ZMQ8 [ARACNe-GTEx, PAZAR, DoRothEA confidence D]; Hnf4a [PAZAR, DoRothEA confidence D]

Target: A0A8J8YNE4
Identifier: A0A8J8YNE4